Path2Models BMID000000141488: Steroid degradation
Organism: Brucella ovis (strain ATCC 25840 / 63/290 / NCTC 10512)
6 reactions.
The model assigns no subsystems; reactions are grouped by the KEGG pathway of their KEGG reaction, so a group may be only a fragment of its pathway. Arrows are two-way because the pipeline did not curate directions.

reaction | equation | compartment | EC | gene rule | PMID
MNXR61251_i: 4,5:9,10-diseco-3-hydroxy-5,9,17-trioxoandrosta-1(10),2-diene-4-oate hydrolase ( (2Z,4Z)-2-hydroxyhexa-2,4-dienoate-forming) | H2O + 3-Hydroxy-5,9,17-trioxo-4,5:9,10-disecoandrosta-1(10),2-dien-4-oate ⇌ H(+) + 2-Hydroxy-cis-hex-2,4-dienoate + 9,17-dioxo-1,2,3,4,10,19-hexanorandrostan-5-oate | intracellular | 3.7.1.17 | - | -
MNXR56775_i: 3,4-Dihydroxy-9,10-secoandrosta-1,3,5(10)-triene-9,17-dione:oxygen 4,5-oxidoreductase (decyclizing) | H(+) + 3-Hydroxy-5,9,17-trioxo-4,5:9,10-disecoandrosta-1(10),2-dien-4-oate ⇌ 3,4-dihydroxy-9,10-secoandrosta-1,3,5(10)-triene-9,17-dione + dioxygen | intracellular | 1.13.11.25 | - | -
MNXR61233_i: 3-hydroxy-9,10-secoandrosta-1,3,5(10)-triene-9,17-dione,FMNH2:oxygen oxidoreductase | H(+) + H2O + 3,4-dihydroxy-9,10-secoandrosta-1,3,5(10)-triene-9,17-dione + flavin mononucleotide ⇌ FMNH2 + dioxygen + 3-hydroxy-9,10-secoandrosta-1,3,5(10)-triene-9,17-dione | intracellular | 1.14.14.12 | - | -
MNXR19078_i: R09885 | 3-hydroxy-9,10-secoandrosta-1,3,5(10)-triene-9,17-dione ⇌ 9alpha-hydroxyandrosta-1,4-diene-3,17-dione | intracellular | - | - | -
MNXR19062_i: androsta-1,4-diene-3,17-dione,NADH:oxygen oxidoreductase (9alpha-hydroxylating) | H2O + 9alpha-hydroxyandrosta-1,4-diene-3,17-dione + NAD(+) ⇌ H(+) + NADH(2-) + androsta-1,4-diene-3,17-dione + dioxygen | intracellular | 1.14.13.142 | - | -
MNXR58216_i: androstenedione:acceptor Delta1-oxidoreductase | androstenedione + an oxidized electron acceptor ⇌ AH2 + androsta-1,4-diene-3,17-dione | intracellular | 1.3.99.4 | - | -